Tricin biosynthesis

Organism: Panicum hallii var. hallii ("HAL2")
Source: Plant Reactome R-PHH-9609573; GO: flavonoid biosynthetic process (GO:0009813)

Inferred computationally, by protein orthology, from the curated rice pathway; names of forms and residue numbers follow that pathway's proteins.

Part of: Secondary metabolism

Steps (the source gives no order; links and order are inferred where one step's product is used by another):

1. Desaturation of Naringenin
Reaction: naringenin + 2OG + O2 => apigenin + SUCCA + H2O + CO2
Compartment: cytosol
Catalysed by: Homologues of CYP93G1, flavone synthase activity (EC 1.14.20.5)
Where:
  naringenin = (S)-naringenin
  2OG = 2-oxoglutarate(2-)
  SUCCA = succinate(2-)
  Homologues of CYP93G1 = any of GQ55_1G102700, GQ55_7G008100
Leads to: step 2

2. Conversion of apigenein to luteolin
Reaction: NADPH + apigenin + O2 => H2O + luteolin + NADP+
Compartment: cytosol
Leads to: step 3

3. Conversion of luteolin to chrysoeriol
Reaction: luteolin + AdoMet => Chrysoeriol + AdoHcy
Compartment: cytosol
Where:
  AdoMet = S-adenosyl-L-methionine zwitterion
  Chrysoeriol = 4',5,7-trihydroxy-3'-methoxyflavone
  AdoHcy = S-adenosyl-L-homocysteine zwitterion
Leads to: step 4

4. Conversion of chrysoeriol to selgin
Reaction: Chrysoeriol + O2 + NADPH => H2O + Selgin + NADP+
Compartment: cytosol
Catalysed by: GQ55_8G144600 [endoplasmic reticulum membrane], flavonoid 3'-monooxygenase activity (EC 1.14.14.82)
Where:
  Selgin = 3'-O-methyltricetin
Leads to: step 5

5. Conversion of selgin to tricin
Reaction: Selgin + AdoMet => Tricin + AdoHcy
Compartment: cytosol
Catalysed by: GQ55_6G039900, obsolete luteolin O-methyltransferase activity (EC 2.1.1.42)
Where:
  Tricin = 3',5'-di-O-methyltricetin

Members (4): GQ55_1G102700, GQ55_6G039900, GQ55_7G008100, GQ55_8G144600